Valine, leucine and isoleucine degradation in Streptomyces mobaraensis NBRC 13819 DSM 40847
Subsystem of EMBL GEMs Streptomyces mobaraensis NBRC 13819 DSM 40847, a genome-scale metabolic model of Streptomyces mobaraensis NBRC 13819 DSM 40847. It holds 5 reactions and 3 genes.
The model file names no subsystems; reactions are grouped by the subsystem or pathway that their identifiers have in BiGG, VMH, KEGG or MetaCyc, so a group may be only a fragment of its pathway.

1. 3-hydroxyacyl-CoA dehydratase (3-hydroxyisobutyryl-CoA) (mitochondria) (ECOAH12), EC 4.2.1.17
   H2O + 2-Methylprop-2-enoyl-CoA => (S)-3-Hydroxyisobutyryl-CoA  (cytosol)

2. 2 Methylprop 2 enoyl CoA  2 Methylbut 2 enoyl CoA (ECOAH9ir), EC 4.2.1.17
   H2O + Trans-2-Methylbut-2-enoyl-CoA <=> (S)-3-Hydroxy-2-methylbutyryl-CoA  (cytosol)
   Genes: WP_004951755.1 or WP_004954233.1

3. 3 hydroxyacyl CoA dehydrogenase  2 Methylacetoacetyl CoA (HACD9), EC 1.1.1.35
   Nicotinamide adenine dinucleotide + (S)-3-Hydroxy-2-methylbutyryl-CoA <=> H+ + Nicotinamide adenine dinucleotide - reduced + 2-Methyl-3-acetoacetyl-CoA  (cytosol)

4. 2-Methylacetyl-CoA thiolase (MACCOAT), EC 2.3.1.9
   Coenzyme A + 2-Methyl-3-acetoacetyl-CoA => Acetyl-CoA + Propanoyl-CoA  (cytosol)
   Genes: WP_004951213.1

5. 2-oxoisovalerate dehydrogenase (acylating; 3-methyl-2-oxopentanoate) (OIVD3), EC 1.2.1.25
   (S)-3-Methyl-2-oxopentanoate + Coenzyme A + Nicotinamide adenine dinucleotide => CO2 + Nicotinamide adenine dinucleotide - reduced + 2-Methylbutanoyl-CoA  (cytosol)